MapMan bin: External stimuli response > virus > tobamovirus multiplication > replication host factor (TOM2A)
Species: Spirodela polyrhiza
Database: MapMan bin assignment (MapMan store resource 545)
Identifier: 26.11.2.2
Parent bin: External stimuli response > virus > tobamovirus multiplication

Genes assigned to this bin (1):
- spipo11g0016800
